# Thiamine metabolism - Marinobacter shengliensis
KEGG pathway mshe00730
Organism: Marinobacter shengliensis (Prokaryotes > Bacteria > other Gammaproteobacteria > Marinobacter)
The steps and any description are KEGG's general ones. This genome's genes are matched to them by orthology.
Class: Metabolism > Metabolism of cofactors and vitamins

[Thiamine biosynthesis, prokaryotes, AIR (+ DXP/tyrosine) => TMP/TPP (module M00127, partly present)]
(1) Sulfur-carrier protein => Adenylyl-[sulfur-carrier protein]. Reaction R07459. No gene is listed for this step.
(2) Adenylyl-[sulfur-carrier protein] => Thiocarboxy-[sulfur-carrier protein]. [Enzyme]-S-sulfanylcysteine + Adenylyl-[sulfur-carrier protein] + Reduced acceptor <=> AMP + Thiocarboxy-[sulfur-carrier protein] + [Enzyme]-cysteine + Acceptor (R07461, EC 2.8.1.4). Catalysed by tRNA uracil 4-sulfurtransferase: thiI (MAALD49_36310).
(3) New starting compound: L-Tyrosine => Iminoglycine. Reaction R10246. No gene is listed for this step.
(4) 1-Deoxy-D-xylulose 5-phosphate + Iminoglycine + Thiocarboxy-[sulfur-carrier protein] => 2-[(2R,5Z)-2-Carboxy-4-methylthiazol-5(2H)-ylidene]ethyl phosphate. 1-Deoxy-D-xylulose 5-phosphate + Iminoglycine + Thiocarboxy-[sulfur-carrier protein] <=> 2-[(2R,5Z)-2-Carboxy-4-methylthiazol-5(2H)-ylidene]ethyl phosphate + Sulfur-carrier protein + 2 H2O (R10247, EC 2.8.1.10). Catalysed by thiazole synthase: thiG (MAALD49_34850).
(5) 2-[(2R,5Z)-2-Carboxy-4-methylthiazol-5(2H)-ylidene]ethyl phosphate => 2-(2-Carboxy-4-methylthiazol-5-yl)ethyl phosphate. Reaction R09977. No gene is listed for this step.
(6) New starting compound: Aminoimidazole ribotide => 4-Amino-2-methyl-5-(phosphooxymethyl)pyrimidine. Aminoimidazole ribotide + S-Adenosyl-L-methionine <=> 4-Amino-2-methyl-5-(phosphooxymethyl)pyrimidine + 5'-Deoxyadenosine + L-Methionine + Formate + CO (R03472, EC 4.1.99.17). Catalysed by phosphomethylpyrimidine synthase: thiC (MAALD49_07890).
(7) 4-Amino-2-methyl-5-(phosphooxymethyl)pyrimidine => 4-Amino-5-hydroxymethyl-2-methylpyrimidine diphosphate. ATP + 4-Amino-2-methyl-5-(phosphooxymethyl)pyrimidine <=> ADP + 4-Amino-5-hydroxymethyl-2-methylpyrimidine diphosphate (R04509, EC 2.7.4.7). Catalysed by hydroxymethylpyrimidine/phosphomethylpyrimidine kinase: thiED (MAALD49_06660).
(8) 4-Amino-5-hydroxymethyl-2-methylpyrimidine diphosphate + 2-(2-Carboxy-4-methylthiazol-5-yl)ethyl phosphate => Thiamin monophosphate. 4-Amino-5-hydroxymethyl-2-methylpyrimidine diphosphate + 2-(2-Carboxy-4-methylthiazol-5-yl)ethyl phosphate <=> Thiamin monophosphate + Diphosphate + CO2 (R10712, EC 2.5.1.3). Catalysed by thiamine-phosphate pyrophosphorylase: thiE (MAALD49_06650).
(9) Thiamin monophosphate => Thiamin diphosphate. ATP + Thiamin monophosphate <=> ADP + Thiamin diphosphate (R00617, EC 2.7.4.16). Catalysed by thiamine-monophosphate kinase: thiL (MAALD49_08310).

[Thiamine salvage pathway, HMP/HET => TMP (module M00899, partly present)]
(1) 5-(2-Hydroxyethyl)-4-methylthiazole => 4-Methyl-5-(2-phosphooxyethyl)thiazole. Reaction R04448. No gene is listed for this step.
(2) New starting compound: 4-Amino-5-hydroxymethyl-2-methylpyrimidine => 4-Amino-2-methyl-5-(phosphooxymethyl)pyrimidine. ATP + 4-Amino-5-hydroxymethyl-2-methylpyrimidine <=> ADP + 4-Amino-2-methyl-5-(phosphooxymethyl)pyrimidine (R03471, EC 2.7.1.49). Catalysed by hydroxymethylpyrimidine/phosphomethylpyrimidine kinase: thiED.
(3) 4-Amino-2-methyl-5-(phosphooxymethyl)pyrimidine => 4-Amino-5-hydroxymethyl-2-methylpyrimidine diphosphate. Reaction R04509 (thiED), as in step 7 of module M00127.
(4) 4-Amino-5-hydroxymethyl-2-methylpyrimidine diphosphate + 4-Methyl-5-(2-phosphooxyethyl)thiazole => Thiamin monophosphate. 4-Amino-5-hydroxymethyl-2-methylpyrimidine diphosphate + 4-Methyl-5-(2-phosphooxyethyl)thiazole <=> Diphosphate + Thiamin monophosphate (R03223, EC 2.5.1.3). Catalysed by thiamine-phosphate pyrophosphorylase: thiE.

[Further reactions]
- Thiamin monophosphate => Thiamine. Thiamin monophosphate + H2O <=> Thiamine + Orthophosphate (R02135, EC 3.1.3.100). Catalysed by ribosome biogenesis GTPase / thiamine phosphate phosphatase: rsgA (MAALD49_27540).
- Thiamin diphosphate => Thiamin monophosphate. Thiamin diphosphate + H2O <=> Thiamin monophosphate + Orthophosphate (R00615, EC 3.6.1.-). Catalysed by ribosome biogenesis GTPase / thiamine phosphate phosphatase: rsgA.
- Thiamin diphosphate => Thiamin triphosphate. Thiamin diphosphate + ADP <=> Thiamin triphosphate + AMP (R11319, EC 2.7.4.3). Catalysed by adenylate kinase: adk (MAALD49_10770).
- Thiamine => 4-Amino-5-hydroxymethyl-2-methylpyrimidine + 5-(2-Hydroxyethyl)-4-methylthiazole. Thiamine + H2O <=> 4-Amino-5-hydroxymethyl-2-methylpyrimidine + 5-(2-Hydroxyethyl)-4-methylthiazole + H+ (R02133, EC 3.5.99.2). Catalysed by thiaminase (transcriptional activator TenA): MAALD49_29450.
- 4-Amino-5-aminomethyl-2-methylpyrimidine => 4-Amino-5-hydroxymethyl-2-methylpyrimidine. 4-Amino-5-aminomethyl-2-methylpyrimidine + H2O <=> 4-Amino-5-hydroxymethyl-2-methylpyrimidine + Ammonia (R09993, EC 3.5.99.2). Catalysed by thiaminase (transcriptional activator TenA): MAALD49_29450.
- D-Glyceraldehyde 3-phosphate + Pyruvate => 1-Deoxy-D-xylulose 5-phosphate. Pyruvate + D-Glyceraldehyde 3-phosphate <=> 1-Deoxy-D-xylulose 5-phosphate + CO2 (R05636, EC 2.2.1.7). Catalysed by 1-deoxy-D-xylulose-5-phosphate synthase: dxs (MAALD49_09100).
- [Enzyme]-cysteine + L-Cysteine => [Enzyme]-S-sulfanylcysteine. [Enzyme]-cysteine + L-Cysteine <=> [Enzyme]-S-sulfanylcysteine + L-Alanine (R07460, EC 2.8.1.7). Catalysed by cysteine desulfurase: iscS (MAALD49_22140).
